Organism: Cryobacterium fucosi. Proteins placed by automatic annotation (unreviewed entries).

Sub-pathway: 5-phospho-alpha-D-ribose 1-diphosphate from D-ribose 5-phosphate (route I)
Step 1 of 1: ribose-phosphate diphosphokinase (EC 2.7.6.1). Genes: prs (E3T48_03610, A0A4R9BF09)
  D-ribose 5-phosphate + ATP = 5-phospho-alpha-D-ribose 1-diphosphate + AMP + H(+) [RHEA:15609]

Pathway: 5-phospho-alpha-D-ribose 1-diphosphate biosynthesis (metabolic intermediate biosynthesis) in Cryobacterium fucosi.
